Organism: Leptospira kanakyensis. Proteins placed by automatic annotation (unreviewed entries).

Member: tRNA (guanine(46)-N(7))-methyltransferase (EC 2.1.1.33). Genes: trmB (EHQ18_08785, A0A6N4QG26)
  guanosine(46) in tRNA + S-adenosyl-L-methionine = N(7)-methylguanosine(46) in tRNA + S-adenosyl-L-homocysteine [RHEA:42708]

Pathway: N(7)-methylguanine-tRNA biosynthesis (trna modification) in Leptospira kanakyensis.
